# Proteasome - Condylostylus longicornis
KEGG pathway clon03050
Organism: Condylostylus longicornis (Eukaryotes > Animals > Insects > Diptera)
Derived from the reference map by orthology, which does not show that the pathway is active here.
Class: Genetic Information Processing > Folding, sorting and degradation

The proteasome is a protein-destroying apparatus involved in many essential cellular functions, such as regulation of cell cycle, cell differentiation, signal transduction pathways, antigen processing for appropriate immune responses, stress signaling, inflammatory responses, and apoptosis. It is capable of degrading a variety of cellular proteins in a rapid and timely fashion and most substrate proteins are modified by ubiquitin before their degradation by the proteasome. The proteasome is a large protein complex consisting of a proteolytic core called the 20S particle and ancillary factors that regulate its activity in various ways. The most common form is the 26S proteasome containing one 20S core particle and two 19S regulatory particles that enable the proteasome to degrade ubiquitinated proteins by an ATP-dependent mechanism. Another form is the immunoproteasome containing two 11S regulatory particles, PA28 alpha and PA28 beta, which are induced by interferon gamma under the conditions of intensified immune response. Other regulatory particles include PA28 gamma and PA200. Although PA28 gamma also belongs to a family of activators of the 20S proteasome, it is localized within the nucleus and forms a homoheptamer. PA28 gamma has been implicated in the regulation of cell cycle progression and apoptosis. PA200 has been identified as a large nuclear protein that stimulates proteasomal hydrolysis of peptides.

## Genes
  Rpt4 (129605226): 26S proteasome regulatory subunit 10B [K03064]
  Prosalpha4 (129605467): proteasome subunit alpha type-7-1 [K02731; EC 3.4.25.1]
  REG (129605473): proteasome activator complex subunit 3 [K06698]
  129605671: 26S proteasome regulatory subunit 8 isoform X1 [K03066]
  129605737: 26S proteasome non-ATPase regulatory subunit 9 [K06693]
  Rpt1 (129606215): 26S proteasome regulatory subunit 7 [K03061]
  Rpn6 (129606284): 26S proteasome non-ATPase regulatory subunit 11 [K03036]
  Rpn5 (129606530): 26S proteasome non-ATPase regulatory subunit 12 [K03035]
  Prosbeta7 (129606786): proteasome subunit beta type-4 [K02736; EC 3.4.25.1]
  Rpt5 (129607012): 26S proteasome regulatory subunit 6A-B [K03065]
  Rpt2 (129607020): 26S proteasome regulatory subunit 4 [K03062]
  Prosbeta3 (129607834): proteasome subunit beta type-3 [K02735; EC 3.4.25.1]
  129607957: proteasome activator complex subunit 4-like [K06699]
  Rpn8 (129608387): 26S proteasome non-ATPase regulatory subunit 7 [K03038]
  Rpn13 (129608657): proteasomal ubiquitin receptor ADRM1 homolog [K06691]
  Prosbeta4 (129608734): proteasome subunit beta type-2 [K02734; EC 3.4.25.1]
  Prosalpha5 (129610735): proteasome subunit alpha type-5 [K02729; EC 3.4.25.1]
  Prosbeta1 (129610918): proteasome subunit beta type-6 [K02738; EC 3.4.25.1]
  Prosalpha3 (129611025): proteasome subunit alpha type-4 [K02728; EC 3.4.25.1]
  129611193: 26S proteasome regulatory subunit 6B [K03063]
  Rpn9 (129611695): 26S proteasome non-ATPase regulatory subunit 13 [K03039]
  129611813: proteasome subunit alpha type-6-like [K02730; EC 3.4.25.1]
  Rpn2 (129611893): 26S proteasome non-ATPase regulatory subunit 1 [K03032]
  Rpn11 (129612181): 26S proteasome non-ATPase regulatory subunit 14 [K03030]
  Rpn3 (129612401): probable 26S proteasome non-ATPase regulatory subunit 3 [K03033]
  Prosbeta2 (129613517): proteasome subunit beta type-7 [K02739; EC 3.4.25.1]
  129613676: proteasome subunit beta type-5-like [K02737; EC 3.4.25.1]
  Prosalpha2 (129614044): proteasome subunit alpha type-2 [K02726; EC 3.4.25.1]
  Rpn7 (129614467): 26S proteasome non-ATPase regulatory subunit 6 [K03037]
  Prosalpha6 (129614892): proteasome subunit alpha type-1 [K02725; EC 3.4.25.1]
  Rpn10 (129614938): 26S proteasome non-ATPase regulatory subunit 4 [K03029]
  PI31 (129615375): proteasome inhibitor PI31 subunit [K06700]
  Prosbeta6 (129615813): proteasome subunit beta type-1 [K02732; EC 3.4.25.1]
  129616648: uncharacterized protein LOC129616648 [K03063]
  129617418: uncharacterized protein LOC129617418 [K03028]
  129617716: uncharacterized protein LOC129617716 [K03029]
  129617770: proteasome subunit alpha type-6-like [K02730; EC 3.4.25.1]
  129618219: uncharacterized protein LOC129618219 [K02732; EC 3.4.25.1]
  Rpn1 (129618424): 26S proteasome non-ATPase regulatory subunit 2 [K03028]
  Prosalpha7 (129618426): proteasome subunit alpha type-3 [K02727; EC 3.4.25.1]
  Rpn12 (129618433): 26S proteasome non-ATPase regulatory subunit 8 [K03031]
  Pomp (129619013): proteasome maturation protein [K11599]

## Related pathways
  Ubiquitin mediated proteolysis
